Cytoskeleton organisation > microtubular network > microtubule Tubulin heterodimer formation > CCT-interacting tubulin folding cofactor (PLP3)
Tarenaya hassleriana, MapMan bin assignment (PLAZA 5.0)

Identifier: 20.1.2.3
Parent bin: Cytoskeleton organisation > microtubular network > microtubule Tubulin heterodimer formation

Genes assigned to this bin (2):
- THA.LOC104800774
- THA.LOC104821302
